One subsystem of Gut microbiome atlas model msp_1842, a genome-scale metabolic model of unclassified Bacteroides (metagenomic species pangenome msp_1842): 8 reactions.
The model file names no subsystems; reactions are grouped by the subsystem or pathway that their identifiers have in BiGG, VMH, KEGG or MetaCyc, so a group may be only a fragment of its pathway.

1. sn-Glycerol-3-phosphate:NAD+ 2-oxidoreductase, EC 1.1.1.8, 1.1.1.94, 1.1.1.261
   NADH + H+ + Glycerone-phosphate => NAD + Glycerol-3-phosphate  (cytosol)

2. CDPdiacylglycerol:sn-glycerol-3-phosphate 3-phosphatidyltransferase, EC 2.7.8.5
   Glycerol-3-phosphate + CDP-diacylglycerol => CMP + Phosphatidylglycerophosphate  (cytosol)

3. Phosphatidylglycerophosphate phosphohydrolase, EC 3.1.3.27
   H2O + Phosphatidylglycerophosphate => Phosphate + H+ + Phosphatidylglycerol  (cytosol)

4. cardiolipin synthase, EC 2.7.8.-
   2 Phosphatidylglycerol <=> Glycerol + Cardiolipin  (cytosol)

5. sn-Glycero-3-phosphocholine glycerophosphohydrolase, EC 3.1.4.2, 3.1.4.46
   H2O + Glycerophosphocholine => Glycerol-3-phosphate + Choline  (cytosol)

6. sn-Glycero-3-phosphoethanolamine glycerophosphohydrolase, EC 3.1.4.2, 3.1.4.46
   H2O + Glycerophosphoethanolamine => Glycerol-3-phosphate + Aminoethanol  (cytosol)

7. CTP:phosphatidate cytidyltransferase, EC 2.7.7.41
   CTP + 1,2-diacyl-sn-glycerol 3-phosphate <=> PPi + CDP-diacylglycerol  (cytosol)

8. Phsophatidyl-L-serine carboxy-lyase, EC 4.1.1.65
   H+ + ps_BS => CO2 + Phosphatidylethanolamine  (cytosol)

Subsystem: Glycerophospholipid metabolism